# Vancomycin resistance - Neisseria shayeganii
KEGG pathway nsg01502
Organism: Neisseria shayeganii (Prokaryotes > Bacteria > Betaproteobacteria > Neisseria)
Genes are placed on KEGG's reference pathway by orthology. The organism may not use every step.
Class: Human Diseases > Drug resistance: antimicrobial

Vancomycin (VCM) is a glycopeptide antibiotic agent that inhibits the synthesis of peptidolgycan in the production of bacterial cell walls. It is active in most Gram-positive bacteria and acts by binding to the D-Ala-D-Ala C-terminus of pentapeptide, thus blocking the addition of subunits to the peptidoglycan backbone. The resistance to VCM was first described among enterococci in the late 1980s in Europe. Subsequently, vancomycin-resistant enteococci (VRE) have been observed in many countries. The genes encoding resistance are carried on plasmids that can tranfer themselves from cell to cell and on tranponsons that can jump from plamids to the chromosome. Up to now, at least six resistance operon types are characterized, namely VanA, VanB, VanC, VanD, VanE and VanG. The VanA and VanB operons are detected on plasmids or in the chromosome, whereas the rest are found in the chromosome. In addition, Streptomyces, which is non-pathogenic, non-glycopeptide-producing actinomycete, also shows high-level resistance to VCM. In Streptomyces, novel genes (vanK and vanJ) are characterized with no counterparts found in the resistance clusters of pathogenic bacteria. The expression of vancomycin resistance pathway is induced by the VanS-VanR two component system, and D-Ala-D-Lac or D-Ala-D-Ser dipsipeptides are formed in place of D-Ala-D-Ala dipeptide. Thus, VCM cannot bind to pentadepsipeptide[D-Lac] or pentadepsipeptide[D-Ser]. The D-Ala-D-Lac variation shows high levels of resistance to VCM, especially in VanA type, wheras the D-Ala-D-Ser variation shows low levels of resistance. The modified pepidoglycan can interact with cross-linking enzymes (PBPs), thus cell wall is successfully formed.

Genes:
  H3L94_03755: M15 family metallopeptidase [K08641; EC 3.4.13.22]
  H3L94_10110: D-alanine--D-alanine ligase [K01921; EC 6.3.2.4]
  alr (H3L94_02070): alanine racemase [K01775; EC 5.1.1.1]
  H3L94_01400: UDP-N-acetylmuramoyl-tripeptide--D-alanyl-D-alanine ligase [K01929; EC 6.3.2.10]
  H3L94_01410: phospho-N-acetylmuramoyl-pentapeptide-transferase [K01000; EC 2.7.8.13]
  murG (H3L94_01440): undecaprenyldiphospho-muramoylpentapeptide beta-N-acetylglucosaminyltransferase [K02563; EC 2.4.1.227]
  H3L94_03145: endonuclease/exonuclease/phosphatase family protein [K18353]
